MapMan bin: Nutrient uptake > nitrogen assimilation > ammonium assimilation
Species: Lotus japonicus
Database: MapMan bin assignment (MapMan store resource 543)
Identifier: 25.1.4
Parent bin: Nutrient uptake > nitrogen assimilation
Child terms with annotated genes: Nutrient uptake > nitrogen assimilation > ammonium assimilation > glutamine synthetase activities (4); Nutrient uptake > nitrogen assimilation > ammonium assimilation > glutamate synthase activities (2)

Nutrient uptake > nitrogen assimilation > ammonium assimilation > glutamine synthetase activities (4):
lotjagi1g1v0095400 lotjagi2g1v0192900 lotjagi6g1v0055300 lotjagi6g1v0300700

Nutrient uptake > nitrogen assimilation > ammonium assimilation > glutamate synthase activities (2):
- lotjagi1g1v0224700
- lotjagi1g1v0664300
